# Glycosphingolipid biosynthesis - globo and isoglobo series - Anastrepha obliqua (West Indian fruit fly)
KEGG pathway aoq00603
Organism: Anastrepha obliqua (West Indian fruit fly) (Eukaryotes > Animals > Insects > Diptera)
The steps and any description are KEGG's general ones. This genome's genes are matched to them by orthology.
Only part of this genome's gene assignments is listed here.
Class: Metabolism > Glycan biosynthesis and metabolism

Reactions:
* Lactosylceramide => Globotriaosylceramide. UDP-D-galactose + Lactosylceramide <=> UDP + Globotriaosylceramide (R05960, EC 2.4.1.228). Catalysed by lactosylceramide 4-alpha-galactosyltransferase: 129246463.
* Globoside => Globotriaosylceramide. H2O + Globoside <=> N-Acetyl-D-galactosamine + Globotriaosylceramide (R05963, EC 3.2.1.52). Catalysed by hexosaminidase: Hexo1 (129241177), 129242720, 129242853.
* Forssman antigen => Globoside. H2O + Forssman antigen <=> N-Acetyl-D-galactosamine + Globoside (R05966, EC 3.2.1.49). Catalysed by alpha-N-acetylgalactosaminidase: 129246425.
* Globoside => IV4-alpha-Gal-Gb4Cer. UDP-D-galactose + Globoside <=> UDP + IV4-alpha-Gal-Gb4Cer (R11376, EC 2.4.1.228). Catalysed by lactosylceramide 4-alpha-galactosyltransferase: 129246463.
* NORint => NOR2 antigen. UDP-D-galactose + NORint <=> UDP + NOR2 antigen (R11377, EC 2.4.1.228). Catalysed by lactosylceramide 4-alpha-galactosyltransferase: 129246463.
